DTTP biosynthesis in Metabacillus sediminilitoris

Class: Pyrimidine metabolism. Proteins placed by automatic annotation (unreviewed entries).

Member: thymidylate synthase (EC 2.1.1.45). Genes: thyA (E6W99_22525, A0A4S4BMW9)
  dUMP + (6R)-5,10-methylene-5,6,7,8-tetrahydrofolate = 7,8-dihydrofolate + dTMP [RHEA:12104]
